FMN biosynthesis in Bacteroides graminisolvens DSM 19988 = JCM 15093

Class: Cofactor biosynthesis. Proteins placed by automatic annotation (unreviewed entries).

Sub-pathway: FMN from riboflavin (ATP route)
Step 1 of 1: riboflavin kinase (EC 2.7.1.26); FAD synthase (EC 2.7.7.2). Genes: JCM15093_2427 (A0A069D4E0)
  riboflavin + ATP = FMN + ADP + H(+) [RHEA:14357]
  FMN + ATP + H(+) = FAD + diphosphate [RHEA:17237]
